Coenzyme metabolism > phylloquinone biosynthesis > 2-phytyl-1,4-naphthoquinone methyltransferase (MenG)
Oryza sativa Japonica Group, MapMan bin assignment (MapMan store resource 541)

Identifier: 7.14.8
Parent bin: Coenzyme metabolism > phylloquinone biosynthesis

Genes assigned to this bin (1):
- LOC9270356 (2-phytyl-1,4-beta-naphthoquinone methyltransferase, chloroplastic)
